A KEGG organism pathway
Organism: Planctellipticum variicoloris (Prokaryotes > Bacteria > Planctomycetota > Planctellipticum)
The steps and any description are KEGG's general ones. This genome's genes are matched to them by orthology.

[Genes]
* mfd (SH412_003155): transcription-repair coupling factor [K03723; EC 5.6.2.4]
* SH412_000220: hypothetical protein [K03701]
* uvrB (SH412_000722): excinuclease ABC subunit UvrB [K03702]
* SH412_000489: ATP-dependent helicase [K03657; EC 5.6.2.4]
* SH412_004926: UvrD-helicase domain-containing protein [K03657; EC 5.6.2.4]
* polA (SH412_003901): DNA polymerase I [K02335; EC 2.7.7.7]
* ligA (SH412_000631): NAD-dependent DNA ligase LigA [K01972; EC 6.5.1.2]

The pathway described above: Nucleotide excision repair - Planctellipticum variicoloris
KEGG pathway pvar03420
Class: Genetic Information Processing > Replication and repair
